S-adenosyl-L-methionine biosynthesis in Gossypium mustelinum

Class: Amino-acid biosynthesis. Proteins placed by automatic annotation (unreviewed entries).

Sub-pathway: S-adenosyl-L-methionine from L-methionine
Step 1 of 1: methionine adenosyltransferase (EC 2.5.1.6). Genes: E1A91_D12G141000v1 (A0A5D2SFB2), E1A91_D11G120000v1 (A0A5D2SRU5), E1A91_D11G392000v1 (A0A5D2T2K5), E1A91_D09G164900v1 (A0A5D2TK75), E1A91_D08G152500v1 (A0A5D2TXP3), E1A91_D07G149200v1 (A0A5D2UBV1), E1A91_D04G129800v1 (A0A5D2VDD4), E1A91_D02G077500v1 (A0A5D2VTH1), E1A91_A12G131300v1 (A0A5D2WTK1), E1A91_A11G117700v1 (A0A5D2X4S2), E1A91_A11G364800v1 (A0A5D2XF64), E1A91_A09G156800v1 (A0A5D2XYN2), E1A91_A08G137400v1 (A0A5D2Y8B4), E1A91_A07G143700v1 (A0A5D2YL16), E1A91_A04G096800v1 (A0A5D2ZNW5), E1A91_A02G066400v1 (A0A5D3A7K7)
  L-methionine + ATP + H2O = S-adenosyl-L-methionine + phosphate + diphosphate [RHEA:21080]
